A KEGG organism pathway
Organism: Gottfriedia acidiceleris (Prokaryotes > Bacteria > Bacilli > Gottfriedia)
The steps and any description are KEGG's general ones. This genome's genes are matched to them by orthology.

## Genes
MY490_01240: D-alanine--D-alanine ligase [K01921; EC 6.3.2.4]
alr (MY490_01270): alanine racemase [K01775; EC 5.1.1.1]
MY490_01245: UDP-N-acetylmuramoyl-tripeptide--D-alanyl-D-alanine ligase [K01929; EC 6.3.2.10]
mraY (MY490_15155): phospho-N-acetylmuramoyl-pentapeptide-transferase [K01000; EC 2.7.8.13]
MY490_12735: undecaprenyldiphospho-muramoylpentapeptide beta-N-acetylglucosaminyltransferase [K02563; EC 2.4.1.227]
murG (MY490_15140): undecaprenyldiphospho-muramoylpentapeptide beta-N-acetylglucosaminyltransferase [K02563; EC 2.4.1.227]
MY490_02020: M15 family metallopeptidase [K07260; EC 3.4.17.14]
vanY (MY490_02840): VanY-A/VanY-F/VanY-M family D-Ala-D-Ala carboxypeptidase [K07260; EC 3.4.17.14]
MY490_07525: M15 family metallopeptidase [K07260; EC 3.4.17.14]

This pathway is Vancomycin resistance - Gottfriedia acidiceleris.
KEGG pathway gaj01502
Class: Human Diseases > Drug resistance: antimicrobial
